One subsystem of KBase model GCF_000011205.1, a genome-scale metabolic model of Sulfurisphaera tokodaii str. 7: 12 reactions and 8 genes.
The model file names no subsystems; reactions are grouped by the subsystem or pathway that their identifiers have in BiGG, VMH, KEGG or MetaCyc, so a group may be only a fragment of its pathway.

1. (3R)-3-Hydroxypalmitoyl-[acyl-carrier-protein]:NADP+ oxidoreductase, EC 1.1.1.100, 2.3.1.85, 2.3.1.86
   NADP + R-3-hydroxypalmitoyl-acyl-carrierprotein- ⇌ NADPH + 3-oxohexadecanoyl-acp  (cytosol)
   Genes: STK_RS10395 and fabG and STK_RS12380 and STK_RS07165
   KEGG R04543

2. (3R)-3-Hydroxydodecanoyl-[acyl-carrier-protein]:NADP+ oxidoreductase, EC 1.1.1.100, 2.3.1.85, 2.3.1.86
   NADP + D-3-Hydroxydodecanoyl-[acp] ⇌ NADPH + 3-oxododecanoyl-acp  (cytosol)
   Genes: STK_RS07165 and STK_RS10395 and fabG and STK_RS12380
   KEGG R04964

3. (3R)-3-Hydroxydecanoyl-[acyl-carrier-protein]:NADP+ oxidoreductase, EC 1.1.1.100, 2.3.1.85, 2.3.1.86
   NADP + (R)-3-Hydroxydecanoyl-[acyl-carrier protein] ⇌ NADPH + H+ + 3-oxodecanoyl-acp  (cytosol)
   Genes: STK_RS10395 and fabG and STK_RS12380 and STK_RS07165
   KEGG R04534

4. (3R)-3-Hydroxyhexanoyl-[acyl-carrier-protein]:NADP+ oxidoreductase, EC 1.1.1.100, 2.3.1.85, 2.3.1.86
   NADP + D-3-Hydroxyhexanoyl-[acp] ⇌ NADPH + 3-Oxohexanoyl-[acp]  (cytosol)
   Genes: STK_RS10395 and STK_RS07165 and fabG and STK_RS12380
   KEGG R04953

5. fatty-acid--CoA ligase (hexadecenoate), peroxisomal
   ATP + CoA + hexadecenoate → PPi + AMP + Hexadecenoyl-CoA  (cytosol)
   Genes: STK_RS00340 and STK_RS07795 and STK_RS06155

6. (3R)-3-Hydroxybutanoyl-[acyl-carrier protein]:NADP+ oxidoreductase, EC 1.1.1.100, 2.3.1.85, 2.3.1.86
   NADP + (R)-3-Hydroxybutanoyl-[acyl-carrier protein] ⇌ NADPH + Acetoacetyl-ACP  (cytosol)
   Genes: STK_RS10395 and fabG and STK_RS12380 and STK_RS07165
   KEGG R04533

7. FabH, EC 2.3.1.180
   CoA + CO2 + Acetoacetyl-ACP → Acetyl-CoA + Malonyl-acyl-carrierprotein-  (cytosol)

8. Acetyl-CoA:carbon-dioxide ligase (ADP-forming), EC 6.4.1.2
   ATP + Acetyl-CoA + H2CO3 ⇌ ADP + Phosphate + H+ + Malonyl-CoA  (cytosol)
   Genes: STK_RS03350
   KEGG R00742

9. dodecanoyl-[acyl-carrier-protein]:malonyl-[acyl-carrier-protein] C-acyltransferase (decarboxylating), EC 2.3.1.179, 2.3.1.180, 2.3.1.41
   Dodecanoyl-ACP + Malonyl-acyl-carrierprotein- → CO2 + 3-oxotetradecanoyl-acp + ACP  (cytosol)
   KEGG R04726

10. (3R)-3-Hydroxytetradecanoyl-[acyl-carrier-protein]:NADP+ oxidoreductase, EC 1.1.1.100, 2.3.1.85, 2.3.1.86
   NADP + HMA ⇌ NADPH + 3-oxotetradecanoyl-acp  (cytosol)
   Genes: STK_RS10395 and STK_RS07165 and fabG and STK_RS12380
   KEGG R04566

11. Palmitate:CoA ligase (AMP-forming), EC 6.2.1.3
   ATP + CoA + Palmitate → PPi + AMP + H+ + Palmitoyl-CoA  (cytosol)
   Genes: STK_RS00340 and STK_RS07795 and STK_RS06155
   KEGG R01280

12. (3R)-3-Hydroxyoctanoyl-[acyl-carrier-protein]:NADP+ oxidoreductase, EC 1.1.1.100, 2.3.1.85, 2.3.1.86
   NADP + (R)-3-Hydroxyoctanoyl-[acyl-carrier protein] ⇌ NADPH + H+ + 3-oxooctanoyl-acp  (cytosol)
   Genes: STK_RS07165 and STK_RS10395 and fabG and STK_RS12380
   KEGG R04536

Genes: STK_RS10395, fabG, STK_RS12380, STK_RS07165, STK_RS00340, STK_RS07795, STK_RS06155, STK_RS03350

Subsystem: Fatty acid biosynthesis